Organism: Homo sapiens
Evidence: text mining, prediction, high-throughput screens or automatic expansion of pathway diagrams; not curated as such by hand

Text-mined or predicted regulation:
- Transcription factors without a cited paper, each regulates transcription of [this gene product]: CTCF [ENCODE-proximal, PAZAR, DoRothEA confidence D]; ETS1 [PAZAR, DoRothEA confidence D]; RAD21 [ENCODE-proximal]

Target: TNFAIP8L2
Identifier: Q6P589
Protein name: Tumor necrosis factor alpha-induced protein 8-like protein 2